Redox homeostasis > enzymatic reactive oxygen scavenging > glutathione peroxidase
Medicago truncatula, MapMan bin assignment (PLAZA 5.0)

Identifier: 10.2.3
Parent bin: Redox homeostasis > enzymatic reactive oxygen scavenging

Genes assigned to this bin (7):
- Medtr1g014210
- Medtr1g072570
- Medtr5g010340
- Medtr7g094600
- Medtr8g098400
- Medtr8g098410
- Medtr8g105630
